Organism: Nitrococcus mobilis Nb-231. Proteins placed by automatic annotation (unreviewed entries).

Sub-pathway: GDP-alpha-D-mannose from alpha-D-mannose 1-phosphate (GTP route)
Step 1 of 1: mannose-1-phosphate guanylyltransferase (EC 2.7.7.13). Genes: NB231_04960 (A4BQ76)
  alpha-D-mannose 1-phosphate + GTP + H(+) = GDP-alpha-D-mannose + diphosphate [RHEA:15229]

Pathway: GDP-alpha-D-mannose biosynthesis (nucleotide-sugar biosynthesis) in Nitrococcus mobilis Nb-231.
